# Proteasome - Pyrobaculum neutrophilum
KEGG pathway tne03050
Organism: Pyrobaculum neutrophilum (Prokaryotes > Archaea > Thermoproteota > Pyrobaculum)
Derived from the reference map by orthology, which does not show that the pathway is active here.
Class: Genetic Information Processing > Folding, sorting and degradation

The proteasome is a protein-destroying apparatus involved in many essential cellular functions, such as regulation of cell cycle, cell differentiation, signal transduction pathways, antigen processing for appropriate immune responses, stress signaling, inflammatory responses, and apoptosis. It is capable of degrading a variety of cellular proteins in a rapid and timely fashion and most substrate proteins are modified by ubiquitin before their degradation by the proteasome. The proteasome is a large protein complex consisting of a proteolytic core called the 20S particle and ancillary factors that regulate its activity in various ways. The most common form is the 26S proteasome containing one 20S core particle and two 19S regulatory particles that enable the proteasome to degrade ubiquitinated proteins by an ATP-dependent mechanism. Another form is the immunoproteasome containing two 11S regulatory particles, PA28 alpha and PA28 beta, which are induced by interferon gamma under the conditions of intensified immune response. Other regulatory particles include PA28 gamma and PA200. Although PA28 gamma also belongs to a family of activators of the 20S proteasome, it is localized within the nucleus and forms a homoheptamer. PA28 gamma has been implicated in the regulation of cell cycle progression and apoptosis. PA200 has been identified as a large nuclear protein that stimulates proteasomal hydrolysis of peptides.

Genes
  Tneu_1390: Proteasome endopeptidase complex [K03432; EC 3.4.25.1]
  Tneu_0052: Proteasome endopeptidase complex [K03433; EC 3.4.25.1]
  Tneu_0916: Proteasome endopeptidase complex [K03433; EC 3.4.25.1]
